Nitrate reduction (denitrification) in Pelistega suis

Class: Nitrogen metabolism. Proteins placed by automatic annotation (unreviewed entries).

Sub-pathway: dinitrogen from nitrate
Step 2 of 4: nitrite reductase (NO-forming) (EC 1.7.2.1). Genes: nirK (HKX39_00240, A0A849P2L7)
  nitric oxide + Fe(III)-[cytochrome c] + H2O = Fe(II)-[cytochrome c] + nitrite + 2 H(+) [RHEA:15233]
